Organism: Oryctolagus cuniculus. Proteins placed by automatic annotation (unreviewed entries).

Sub-pathway: 5-aminolevulinate from glycine
Step 1 of 1: 5-aminolevulinate synthase (EC 2.3.1.37). Genes: ALAS1 (G1SVD6), ENSOCUG00000013603.4 (G1T5R2)
  succinyl-CoA + glycine + H(+) = 5-aminolevulinate + CO2 + CoA [RHEA:12921]

Sub-pathway: coproporphyrinogen-III from 5-aminolevulinate
Step 1 of 4: porphobilinogen synthase (EC 4.2.1.24). Genes: ALAD (G1U6B2)
  2 5-aminolevulinate = porphobilinogen + 2 H2O + H(+) [RHEA:24064]
Step 2 of 4: hydroxymethylbilane synthase (EC 2.5.1.61). Genes: HMBS (G1T8V6)
  4 porphobilinogen + H2O = hydroxymethylbilane + 4 NH4(+) [RHEA:13185]
Step 3 of 4: uroporphyrinogen-III synthase (EC 4.2.1.75). Genes: UROS (G1SM21)
  hydroxymethylbilane = uroporphyrinogen III + H2O [RHEA:18965]
Step 4 of 4: uroporphyrinogen decarboxylase (EC 4.1.1.37). Genes: UROD (G1SL80)
  uroporphyrinogen III + 4 H(+) = coproporphyrinogen III + 4 CO2 [RHEA:19865]
  uroporphyrinogen I + 4 H(+) = coproporphyrinogen I + 4 CO2 [RHEA:31239]

Sub-pathway: protoporphyrinogen-IX from coproporphyrinogen-III (O2 route)
Step 1 of 1: coproporphyrinogen oxidase (EC 1.3.3.3). Genes: CLDND1 (G1SJZ8)
  coproporphyrinogen III + O2 + 2 H(+) = protoporphyrinogen IX + 2 CO2 + 2 H2O [RHEA:18257]

Sub-pathway: protoporphyrin-IX from protoporphyrinogen-IX
Step 1 of 1: protoporphyrinogen oxidase (EC 1.3.3.4). Genes: PPOX (G1SHH1)
  protoporphyrinogen IX + 3 O2 = protoporphyrin IX + 3 H2O2 [RHEA:25576]

Pathway: protoporphyrin-IX biosynthesis (porphyrin-containing compound metabolism) in Oryctolagus cuniculus.
